TRNA-queuosine biosynthesis in Candidatus Profftella armatura (Diaphorina cf. continua)

Class: tRNA modification. Proteins placed by automatic annotation (unreviewed entries).

Member: tRNA-guanosine(34) preQ1 transglycosylase (EC 2.4.2.29). Genes: tgt (PADco_2310, A0A7R7ABS3)
  7-aminomethyl-7-carbaguanine + guanosine(34) in tRNA = 7-aminomethyl-7-carbaguanosine(34) in tRNA + guanine [RHEA:24104]
